Degradation of flavonoids - Celeribacter baekdonensis
KEGG pathway cbak00946
Organism: Celeribacter baekdonensis (Prokaryotes > Bacteria > Alphaproteobacteria > Celeribacter)
The steps and any description are KEGG's general ones. This genome's genes are matched to them by orthology.
Only part of this genome's gene assignments is listed here.
Class: Metabolism > Biosynthesis of other secondary metabolites

Flavonoids are polyphenolic compounds with the C6-C3-C6 skeleton structure. Natural flavonoids, including their O-glycoside and C-glycoside forms, are synthesized as plant secondary metabolites and thus ubiquitously found in foods of plant origin. Because of the potential health benefits of dietary flavonoids, there has been much interest in characterizing the involvement of gut microbiome and identifying key metabolites and their interactions. For example, equol metabolized from soy products is known to have estrogenic activity.

Reactions:
* Daidzin => Daidzein. Daidzin + H2O <=> Daidzein + beta-D-Glucose (R13051, EC 3.2.1.21). Catalysed by beta-glucosidase: DA792_06775.
* Genistin => Genistein. Genistin + H2O <=> Genistein + beta-D-Glucose (R13052, EC 3.2.1.21). Catalysed by beta-glucosidase: DA792_06775.
* Isoquercitrin => Quercetin. Isoquercitrin + H2O <=> Quercetin + beta-D-Glucose (R13065, EC 3.2.1.21). Catalysed by beta-glucosidase: DA792_06775.
* Naringenin 7-O-beta-D-glucoside => Naringenin. Naringenin 7-O-beta-D-glucoside + H2O <=> Naringenin + beta-D-Glucose (R13081, EC 3.2.1.21). Catalysed by beta-glucosidase: DA792_06775.
